Organism: Ananas comosus
Source: MapMan bin assignment (PLAZA 5.0)

Genes assigned to this bin (18):
Aco007507, LOC109719368, LOC109724035, LOC109716466, Aco022003, Aco008201, Aco021653, LOC109708551, Aco002215, Aco004323, Aco015525, LOC109716556, LOC109709018, LOC109705783, LOC109706658, LOC109719061, Aco014260, Aco006700

MapMan bin: Multi-process regulation > calcium-dependent signalling > CBL-CIPK calcium sensor and kinase complex > CBL-dependent protein kinase (CIPK)
Identifier: 27.7.6.2
Parent bin: Multi-process regulation > calcium-dependent signalling > CBL-CIPK calcium sensor and kinase complex
